Alanine and Aspartate Metabolism in Acetobacterium dehalogenans DSM 11527
Subsystem of EMBL GEMs Acetobacterium dehalogenans DSM 11527, a genome-scale metabolic model of Acetobacterium dehalogenans DSM 11527. It holds 6 reactions and 13 genes.
The model file names no subsystems; reactions are grouped by the subsystem or pathway that their identifiers have in BiGG, VMH, KEGG or MetaCyc, so a group may be only a fragment of its pathway.

reaction | equation | compartment | EC | gene rule | PMID
ALAR: Alanine racemase | L-Alanine <-> D-Alanine | cytosol | 5.1.1.1 | WP_026394119.1 | -
DAAD: D-Amino acid dehydrogenase | D-Alanine + FAD + H2O -> FADH2 + Ammonium + Pyruvate | cytosol | 1.4.99.1 | WP_026393303.1 | -
ALATA_L: L-alanine transaminase | 2-Oxoglutarate + L-Alanine <-> L-Glutamate + Pyruvate | cytosol | 2.6.1.2 | WP_026394689.1 or WP_026395006.1 or WP_026395808.1 or WP_026396099.1 | -
ASPTA: Aspartate transaminase | 2-Oxoglutarate + L-Aspartate <-> L-Glutamate + Oxaloacetate | cytosol | 2.6.1.1 | WP_026393248.1 or WP_026393840.1 or WP_026394382.1 or WP_026395006.1 or WP_026395552.1 or WP_026395556.1 | -
ASNN: L-asparaginase | L-Asparagine + H2O -> L-Aspartate + Ammonium | cytosol | 3.5.1.38 | WP_026395885.1 | -
ASPT: L-aspartase | L-Aspartate -> Fumarate + Ammonium | cytosol | 4.3.1.1 | WP_026393651.1 | -

Genes: WP_026394119.1, WP_026394689.1, WP_026395006.1, WP_026395808.1, WP_026396099.1, WP_026395885.1, WP_026393651.1, WP_026393248.1, WP_026393840.1, WP_026394382.1, WP_026395552.1, WP_026395556.1, WP_026393303.1